N-acetylneuraminate degradation in Leptobrachium leishanense

Class: Amino-sugar metabolism. Proteins placed by automatic annotation (unreviewed entries).

Sub-pathway: D-fructose 6-phosphate from N-acetylneuraminate
Step 4 of 5: N-acetylglucosamine-6-phosphate deacetylase (EC 3.5.1.25). Genes: AMDHD2 (A0A8C5R464)
  N-acetyl-D-glucosamine 6-phosphate + H2O = D-glucosamine 6-phosphate + acetate [RHEA:22936]

Not placed at a step:
Member: N-acylglucosamine 2-epimerase (EC 5.1.3.8). Genes: RENBP (A0A8C5R2B8)
  an N-acyl-D-glucosamine = an N-acyl-D-mannosamine [RHEA:19033]
